Pyruvate fermentation to lactate in Hyaloscypha variabilis F

Class: Fermentation. Proteins placed by automatic annotation (unreviewed entries).

Sub-pathway: (S)-lactate from pyruvate
Step 1 of 1: L-lactate dehydrogenase (EC 1.1.1.27). Genes: L207DRAFT_458511 (A0A2J6RTW8)
  (S)-lactate + NAD(+) = pyruvate + NADH + H(+) [RHEA:23444]
